UMP biosynthesis via de novo pathway in Campylobacter rectus RM3267

Class: Pyrimidine metabolism. Proteins placed by automatic annotation (unreviewed entries).

Sub-pathway: (S)-dihydroorotate from bicarbonate
Step 1 of 3: carbamoyl-phosphate synthase (glutamine-hydrolyzing) (EC 6.3.5.5); glutaminase (EC 3.5.1.2). Genes: carA (CAMRE0001_0767, B9CZS5)
  hydrogencarbonate + L-glutamine + 2 ATP + H2O = carbamoyl phosphate + L-glutamate + 2 ADP + phosphate + 2 H(+) [RHEA:18633]
  L-glutamine + H2O = L-glutamate + NH4(+) [RHEA:15889]
Step 1 of 3: carbamoyl-phosphate synthase (glutamine-hydrolyzing) (EC 6.3.5.5); carbamoyl-phosphate synthase (ammonia) (EC 6.3.4.16). Genes: carB (CAMRE0001_1933, B9CYU6)
  hydrogencarbonate + L-glutamine + 2 ATP + H2O = carbamoyl phosphate + L-glutamate + 2 ADP + phosphate + 2 H(+) [RHEA:18633]
  hydrogencarbonate + NH4(+) + 2 ATP = carbamoyl phosphate + 2 ADP + phosphate + 2 H(+) [RHEA:18029]
Step 2 of 3: aspartate carbamoyltransferase (EC 2.1.3.2). Genes: pyrB (CAMRE0001_2382, B9D1N3)
  carbamoyl phosphate + L-aspartate = N-carbamoyl-L-aspartate + phosphate + H(+) [RHEA:20013]
Step 3 of 3: dihydroorotase (EC 3.5.2.3). Genes: pyrC (CAMRE0001_2383, B9D1N4)
  (S)-dihydroorotate + H2O = N-carbamoyl-L-aspartate + H(+) [RHEA:24296]

Sub-pathway: orotate from (S)-dihydroorotate (quinone route)
Step 1 of 1: dihydroorotate dehydrogenase (quinone) (EC 1.3.5.2). Genes: pyrD (CAMRE0001_0516, B9D2Z3)
  (S)-dihydroorotate + a quinone = orotate + a quinol [RHEA:30187]

Sub-pathway: UMP from orotate
Step 1 of 2: orotate phosphoribosyltransferase (EC 2.4.2.10). Genes: pyrE (CAMRE0001_0119, B9CXT0)
  orotidine 5'-phosphate + diphosphate = orotate + 5-phospho-alpha-D-ribose 1-diphosphate [RHEA:10380]
Step 2 of 2: orotidine-5'-phosphate decarboxylase (EC 4.1.1.23). Genes: pyrF (CAMRE0001_2286, B9D5B2)
  orotidine 5'-phosphate + H(+) = UMP + CO2 [RHEA:11596]
